EMBL GEMs Blochmannia endosymbiont of Camponotus Colobopsis obliquus 757: Alternate Carbon Metabolism
Organism: Blochmannia endosymbiont of Camponotus Colobopsis obliquus 757
28 reactions and 7 genes.
The model file names no subsystems; reactions are grouped by the subsystem or pathway that their identifiers have in BiGG, VMH, KEGG or MetaCyc, so a group may be only a fragment of its pathway.

1. S-Propane-1,2-diol facilitated transport (12PPDt)
   (S)-Propane-1,2-diol [extracellular space] <=> (S)-Propane-1,2-diol [cytosol]

2. 5-dehydro-D-gluconate reductase (5DGLCNR), EC 1.1.1.69
   5-Dehydro-D-gluconate + H+ + NADPH <=> D-Gluconate + NADP+  (cytosol)

3. Arabinose-5-phosphate isomerase (A5PISO), EC 5.3.1.13
   D-Ribulose 5-phosphate <=> D-Arabinose 5-phosphate  (cytosol)
   Genes: WP_046305119.1

4. Acetate-CoA ligase (ADP-forming) (ACCOAL), EC 6.2.1.13
   ATP + CoA + Propionate (n-C3:0) => ADP + Phosphate + Propanoyl-CoA  (cytosol)

5. Aldehyde dehydrogenase (phenylacetaldehyde, NAD) (ALDD19xr), EC 1.2.1.5
   H2O + NAD+ + Phenylacetaldehyde <=> 2 H+ + NADH + Phenylacetic acid  (cytosol)

6. N-acetylmannosamine 6-phosphate epimerase (AMANAPEr), EC 5.1.3.9
   N-Acetyl-D-mannosamine 6-phosphate <=> N-Acetyl-D-glucosamine 6-phosphate  (cytosol)

7. N-acetylglucosamine-6-phosphate deacetylase (AGDC), EC 3.5.1.25
   N-Acetyl-D-glucosamine 6-phosphate + H2O => Acetate + D-Glucosamine 6-phosphate  (cytosol)
   Genes: WP_046304918.1

8. Glucosamine-6-phosphate deaminase (G6PDA), EC 3.5.99.6
   D-Glucosamine 6-phosphate + H2O => D-Fructose 6-phosphate + Ammonium  (cytosol)
   Genes: WP_046304920.1

9. Mannose-6-phosphate isomerase (MAN6PI), EC 5.3.1.8
   D-Mannose 6-phosphate <=> D-Fructose 6-phosphate  (cytosol)

10. Glycerol-2-phosphate phosphatase (G2PP), EC 3.1.3.19
   Glycerol 2-phosphate + H2O => Glycerol + Phosphate  (cytosol)
   Genes: WP_046305216.1

11. Glycerol-3-phosphate dehydrogenase (NADP) (G3PD2), EC 1.1.1.94
   Glycerol 3-phosphate + NADP+ <=> Dihydroxyacetone phosphate + H+ + NADPH  (cytosol)
   Genes: WP_046305300.1

12. Tagatose-bisphosphate aldolase (TGBPA), EC 4.1.2.40
   D-Tagatose 1,6-biphosphate <=> Dihydroxyacetone phosphate + Glyceraldehyde 3-phosphate  (cytosol)

13. Aldose-1-epimerase (GALM2pp), EC 5.1.3.3
   Beta D-Galactose => D-Galactose  (periplasm)

14. Galactitol-1-phosphate dehydrogenase (GLTPD), EC 1.1.1.251, 1.1.1.
   Galactitol 1-phosphate + NAD+ <=> H+ + NADH + D-Tagatose 6-phosphate  (cytosol)

15. Phosphofructokinase (PFK_2), EC 2.7.1.56
   ATP + D-Tagatose 6-phosphate => ADP + H+ + D-Tagatose 1,6-biphosphate  (cytosol)
   Genes: WP_046305298.1

16. Glucuronate isomerase (D-glucuronate) (GUI1), EC 5.3.1.12
   D-Glucuronate <=> D-Fructuronate  (cytosol)

17. B-galactosidase (LACZpp), EC 3.2.1.23
   H2O + Lactose => D-Galactose + D-Glucose  (periplasm)

18. Ribose 5-phosphate phosphatase (R5PPpp)
   H2O + Alpha-D-Ribose 5-phosphate => Phosphate + D-Ribose  (periplasm)

19. Alpha,alpha-trehalase (periplasm) (TREHpp), EC 3.2.1.28
   H2O + Trehalose => 2 D-Glucose  (periplasm)

20. UDP-N-acetyl-D-galactosamine pyrophosphohydrolase (periplasm) (UACGALPpp), EC 3.6.1.45
   H2O + UDP-N-acetyl-D-galactosamine => N-Acetyl-D-galactosamine 1-phosphate + 2 H+ + UMP  (periplasm)

21. N-acetyl-D-galactosamine 1-phosphatase (periplasm) (ACGAL1PPpp), EC 3.1.3.10
   N-Acetyl-D-galactosamine 1-phosphate + H2O => N-Acetyl-D-galactosamine + Phosphate  (periplasm)

22. UDP-N-acetyl-D-glucosamine pyrophosphohydrolase (periplasm) (UACGAMPpp), EC 3.6.1.45
   H2O + UDP-N-acetyl-D-glucosamine => N-Acetyl-D-glucosamine 1-phosphate + 2 H+ + UMP  (periplasm)

23. N-acetyl-D-glucosamine 1-phosphatase (periplasm) (ACGAM1PPpp), EC 3.1.3.10
   N-Acetyl-D-glucosamine 1-phosphate + H2O => N-Acetyl-D-glucosamine + Phosphate  (periplasm)

24. UDPgalactose pyrophosphohydrolase (UDPGALPpp), EC 3.6.1.45
   H2O + UDPgalactose => Alpha-D-Galactose 1-phosphate + 2 H+ + UMP  (periplasm)

25. UDPglucose pyrophosphohydrolase (UDPGPpp), EC 3.6.1.9
   H2O + UDPglucose => D-Glucose 1-phosphate + 2 H+ + UMP  (periplasm)

26. UDP-D-glucuronate pyrophosphohydrolase (periplasm) (UGLCURPpp)
   H2O + UDP-D-glucuronate => D-Glucuronate 1-phosphate + 2 H+ + UMP  (periplasm)

27. UDPglucose--hexose-1-phosphate uridylyltransferase (UGLT), EC 2.7.7.12
   Alpha-D-Galactose 1-phosphate + UDPglucose <=> D-Glucose 1-phosphate + UDPgalactose  (cytosol)

28. Phosphoglucomutase (PGMT), EC 5.4.2.5
   D-Glucose 1-phosphate <=> D-Glucose 6-phosphate  (cytosol)
   Genes: WP_046304928.1